Selenocysteinyl-tRNA(Sec) biosynthesis in Halomonas urumqiensis

Class: Aminoacyl-tRNA biosynthesis. Proteins placed by automatic annotation (unreviewed entries).

Sub-pathway: L-seryl-tRNA(Sec) from L-serine and tRNA(Sec)
Step 1 of 1: serine--tRNA ligase (EC 6.1.1.11). Genes: serS (C1H70_10845, A0A2N7UHT3)
  tRNA(Ser) + L-serine + ATP = L-seryl-tRNA(Ser) + AMP + diphosphate + H(+) [RHEA:12292]
  tRNA(Sec) + L-serine + ATP = L-seryl-tRNA(Sec) + AMP + diphosphate + H(+) [RHEA:42580]
